MapMan bin: Multi-process regulation > circadian clock system > evening element regulation > Evening Complex (EC) > component ELF3
Species: Pisum sativum
Database: MapMan bin assignment (PLAZA 5.0)
Identifier: 27.1.6.3.2
Parent bin: Multi-process regulation > circadian clock system > evening element regulation > Evening Complex (EC)

Genes assigned to this bin (5):
Psat0s304g0040 Psat2g058720 Psat4g192520 Psat5g037560 Psat7g126680
